Purine nucleoside salvage in Edwardsiella tarda FL6-60

Class: Purine metabolism. Proteins placed by automatic annotation (unreviewed entries).

Other members. Genes: ETAF_2519 (A0A0H3DT14)
